Pathway: Amino sugar and nucleotide sugar metabolism - Pterocles gutturalis (yellow-throated sandgrouse)
KEGG pathway pguu00520
Organism: Pterocles gutturalis (yellow-throated sandgrouse) (Eukaryotes > Animals > Birds > other Neoaves)
Derived from the reference map by orthology, which does not show that the pathway is active here.
Class: Metabolism > Glycan biosynthesis and metabolism

UDP-GlcNAc biosynthesis, eukaryotes, Fru-6P => UDP-GlcNAc (module M00892, complete in this genome)
1) D-Fructose 6-phosphate => D-Glucosamine 6-phosphate. L-Glutamine + D-Fructose 6-phosphate <=> L-Glutamate + D-Glucosamine 6-phosphate (R00768, EC 2.6.1.16). Catalysed by glutamine---fructose-6-phosphate transaminase (isomerizing): GFPT2 (104458364), GFPT1 (104469074).
2) D-Glucosamine 6-phosphate => N-Acetyl-D-glucosamine 6-phosphate. Acetyl-CoA + D-Glucosamine 6-phosphate <=> CoA + N-Acetyl-D-glucosamine 6-phosphate (R02058, EC 2.3.1.4). Catalysed by glucosamine-phosphate N-acetyltransferase: GNPNAT1 (104459647).
3) N-Acetyl-D-glucosamine 6-phosphate <=> N-Acetyl-alpha-D-glucosamine 1-phosphate (R08193, EC 5.4.2.3). Catalysed by phosphoacetylglucosamine mutase: PGM3 (104457890).
4) N-Acetyl-alpha-D-glucosamine 1-phosphate => UDP-N-acetyl-alpha-D-glucosamine. UTP + N-Acetyl-alpha-D-glucosamine 1-phosphate <=> Diphosphate + UDP-N-acetyl-alpha-D-glucosamine (R00416, EC 2.7.7.23). Catalysed by UDP-N-acetylglucosamine/UDP-N-acetylgalactosamine diphosphorylase: UAP1 (104466646), UAP1L1 (104470945).

UDP-Glc biosynthesis, Glc => UDP-Glc (module M00549, complete in this genome)
1) alpha-D-Glucose => alpha-D-Glucose 6-phosphate. ATP + alpha-D-Glucose <=> ADP + alpha-D-Glucose 6-phosphate (R01786, EC 2.7.1.1). Catalysed by hexokinase: 104467197, HKDC1 (104467602), 104470468.
2) alpha-D-Glucose 6-phosphate <=> D-Glucose 1-phosphate. D-Glucose 1-phosphate <=> alpha-D-Glucose 6-phosphate (R00959, EC 5.4.2.2). Catalysed by phosphoglucomutase: PGM1 (104466525); phosphoglucomutase / phosphopentomutase: PGM2 (104464950).
3) D-Glucose 1-phosphate <=> UDP-glucose. UTP + D-Glucose 1-phosphate <=> Diphosphate + UDP-glucose (R00289, EC 2.7.7.9). Catalysed by UTP--glucose-1-phosphate uridylyltransferase: UGP2 (104472080).

GDP-Man biosynthesis, Man => GDP-Man (module M01015, complete in this genome)
1) D-Mannose => D-Mannose 6-phosphate. ATP + D-Mannose <=> ADP + D-Mannose 6-phosphate (R01326, EC 2.7.1.1). Catalysed by hexokinase: 104467197, HKDC1, 104470468.
2) D-Mannose 6-phosphate <=> D-Mannose 1-phosphate (R01818, EC 5.4.2.8). Catalysed by phosphomannomutase: PMM1 (104459680), PMM2 (104469610).
3) D-Mannose 1-phosphate <=> GDP-mannose. GTP + D-Mannose 1-phosphate <=> Diphosphate + GDP-mannose (R00885, EC 2.7.7.13). Catalysed by mannose-1-phosphate guanylyltransferase: GMPPA (104467859).

UDP-Gal biosynthesis, Gal => UDP-Gal (module M00554, complete in this genome)
1) alpha-D-Galactose => alpha-D-Galactose 1-phosphate. ATP + alpha-D-Galactose <=> ADP + alpha-D-Galactose 1-phosphate (R01092, EC 2.7.1.6). Catalysed by galactokinase: GALK1 (104461902).
2) alpha-D-Galactose 1-phosphate <=> UDP-alpha-D-galactose. UDP-glucose + alpha-D-Galactose 1-phosphate <=> D-Glucose 1-phosphate + UDP-alpha-D-galactose (R00955, EC 2.7.7.12). Catalysed by UDPglucose--hexose-1-phosphate uridylyltransferase: GALT (104460962).

UDP-Xyl/L-Ara biosynthesis, UDP-Glc => UDP-Xyl => UDP-L-Ala (module M00997, partly present)
1) UDP-glucose => UDP-glucuronate. UDP-glucose + H2O + 2 NAD+ <=> UDP-glucuronate + 2 NADH + 2 H+ (R00286, EC 1.1.1.22). Catalysed by UDPglucose 6-dehydrogenase: UGDH (104458482).
2) UDP-glucuronate => UDP-D-xylose. UDP-glucuronate <=> UDP-D-xylose + CO2 (R01384, EC 4.1.1.35). Catalysed by UDP-glucuronate decarboxylase: 104457686.
3) UDP-D-xylose <=> UDP-L-arabinose. Reaction R01473. No gene is listed for this step.

Further reactions
* N-Acetyl-alpha-D-galactosamine 1-phosphate <=> UDP-N-acetyl-D-galactosamine. UTP + N-Acetyl-alpha-D-galactosamine 1-phosphate <=> Diphosphate + UDP-N-acetyl-D-galactosamine (R10183, EC 2.7.7.83). Catalysed by UDP-N-acetylglucosamine/UDP-N-acetylgalactosamine diphosphorylase: UAP1, UAP1L1.
* D-Fructose 6-phosphate <=> D-Mannose 6-phosphate. D-Mannose 6-phosphate <=> D-Fructose 6-phosphate (R00772, EC 5.3.1.8). Catalysed by mannose-6-phosphate isomerase: MPI (104467591).
* UDP-glucose <=> UDP-alpha-D-galactose (R00291, EC 5.1.3.2). Catalysed by UDP-glucose 4-epimerase: GALE (104470680).
* L-Fucose 1-phosphate <=> GDP-L-fucose. GTP + L-Fucose 1-phosphate <=> Diphosphate + GDP-L-fucose (R01951, EC 2.7.7.30). Catalysed by fucose-1-phosphate guanylyltransferase: FPGT (104470977).
* D-Glucosamine 6-phosphate => D-Fructose 6-phosphate. D-Glucosamine 6-phosphate + H2O <=> D-Fructose 6-phosphate + Ammonia (R00765, EC 3.5.99.6). Catalysed by glucosamine-6-phosphate deaminase: GNPDA2 (104459930), 104472016.
* N-Acetyl-D-mannosamine => N-Acetyl-D-mannosamine 6-phosphate. ATP + N-Acetyl-D-mannosamine <=> ADP + N-Acetyl-D-mannosamine 6-phosphate (R02705, EC 2.7.1.60). Catalysed by bifunctional UDP-N-acetylglucosamine 2-epimerase / N-acetylmannosamine kinase: GNE (104457592).
* N-Acetyl-D-glucosamine 6-phosphate => D-Glucosamine 6-phosphate. N-Acetyl-D-glucosamine 6-phosphate + H2O <=> D-Glucosamine 6-phosphate + Acetate (R02059, EC 3.5.1.25). Catalysed by N-acetylglucosamine-6-phosphate deacetylase: AMDHD2 (104464053).
* D-Glucosamine => D-Glucosamine 6-phosphate. ATP + D-Glucosamine <=> ADP + D-Glucosamine 6-phosphate (R01961, EC 2.7.1.1). Catalysed by hexokinase: 104467197, HKDC1, 104470468.
* Chitobiose => N-Acetyl-D-glucosamine. Chitobiose + H2O <=> 2 N-Acetyl-D-glucosamine (R00022, EC 3.2.1.52). Catalysed by hexosaminidase: HEXA (104458980), HEXB (104471455).
* alpha-D-Glucose 6-phosphate <=> beta-D-Fructose 6-phosphate (R02740, EC 5.3.1.9). Catalysed by glucose-6-phosphate isomerase: GPI (104458464).
* alpha-D-Glucose 6-phosphate <=> D-Fructose 6-phosphate (R13199, EC 5.3.1.9). Catalysed by glucose-6-phosphate isomerase: GPI.
* D-Fructose => D-Fructose 6-phosphate. ATP + D-Fructose <=> ADP + D-Fructose 6-phosphate (R00760, EC 2.7.1.1). Catalysed by hexokinase: 104467197, HKDC1, 104470468.
* N-Acetyl-D-galactosamine => N-Acetyl-alpha-D-galactosamine 1-phosphate. N-Acetyl-D-galactosamine + ATP <=> N-Acetyl-alpha-D-galactosamine 1-phosphate + ADP (R08967, EC 2.7.1.157). Catalysed by N-acetylgalactosamine kinase: GALK2 (104467513).

Modules complete in this genome
* UDP-Glc biosynthesis, Glc => UDP-Glc (M00549)
* UDP-Gal biosynthesis, Gal => UDP-Gal (M00554)
* UDP-GlcNAc biosynthesis, eukaryotes, Fru-6P => UDP-GlcNAc (M00892)
* GDP-Man biosynthesis, Man => GDP-Man (M01015)
* GDP-Man biosynthesis, Fru-6P => GDP-Man (M01000)
